# Carotenoid biosynthesis - Halosimplex litoreum
KEGG pathway hlt00906
Organism: Halosimplex litoreum (Prokaryotes > Archaea > Methanobacteriota > Halosimplex)
Projected from a reference pathway through KEGG orthologs, so not all of it need apply to this organism.
Class: Metabolism > Metabolism of terpenoids and polyketides

Bacterioruberin biosynthesis, archaea, lycopene => bacterioruberin (module M01041, complete in this genome)
Step 1: Lycopene => Dihydroisopentenyldehydrorhodopin. Dimethylallyl diphosphate + Lycopene + H2O <=> Dihydroisopentenyldehydrorhodopin + Diphosphate (R12285, EC 2.5.1.150). Catalysed by lycopene elongase/hydratase (dihydrobisanhydrobacterioruberin-forming): I7X12_14755.
Step 2: Dihydroisopentenyldehydrorhodopin => Isopentenyldehydrorhodopin. Dihydroisopentenyldehydrorhodopin + Acceptor <=> Isopentenyldehydrorhodopin + Reduced acceptor (R12708, EC 1.3.99.37). Catalysed by 1-hydroxy-2-isopentenylcarotenoid 3,4-desaturase: crtI (I7X12_14750), crtI (I7X12_05360).
Step 3: Isopentenyldehydrorhodopin => Dihydrobisanhydrobacterioruberin. Dimethylallyl diphosphate + Isopentenyldehydrorhodopin + H2O <=> Dihydrobisanhydrobacterioruberin + Diphosphate (R12286, EC 2.5.1.150). Catalysed by lycopene elongase/hydratase (dihydrobisanhydrobacterioruberin-forming): I7X12_14755.
Step 4: Dihydrobisanhydrobacterioruberin => Bisanhydrobacterioruberin. Dihydrobisanhydrobacterioruberin + Acceptor <=> Bisanhydrobacterioruberin + Reduced acceptor (R12709, EC 1.3.99.37). Catalysed by 1-hydroxy-2-isopentenylcarotenoid 3,4-desaturase: crtI.
Step 5: Bisanhydrobacterioruberin => Monoanhydrobacterioruberin. Monoanhydrobacterioruberin <=> Bisanhydrobacterioruberin + H2O (R12712, EC 4.2.1.161). Catalysed by bisanhydrobacterioruberin hydratase: I7X12_14760.
Step 6: Monoanhydrobacterioruberin => Bacterioruberin. Bacterioruberin <=> Monoanhydrobacterioruberin + H2O (R12711, EC 4.2.1.161). Catalysed by bisanhydrobacterioruberin hydratase: I7X12_14760.

Zeaxanthin biosynthesis, lycopene => beta-carotene => zeaxanthin (module M01045, partly present)
Step 1: Lycopene <=> gamma-Carotene (R05341, EC 5.5.1.19). Catalysed by lycopene beta-cyclase: I7X12_10565.
Step 2: gamma-Carotene <=> beta-Carotene (R03824, EC 5.5.1.19). Catalysed by lycopene beta-cyclase: I7X12_10565.
Step 3: beta-Carotene => beta-Cryptoxanthin. Reaction R07558. No gene is listed for this step.
Step 4: beta-Cryptoxanthin => Zeaxanthin. Reaction R07559. No gene is listed for this step.

Further reactions
Geranylgeranyl diphosphate => Prephytoene diphosphate. 2 Geranylgeranyl diphosphate <=> Diphosphate + Prephytoene diphosphate (R02065, EC 2.5.1.32). Catalysed by 15-cis-phytoene synthase: I7X12_06495.
Prephytoene diphosphate => 15-cis-Phytoene. Prephytoene diphosphate <=> Diphosphate + 15-cis-Phytoene (R04218, EC 2.5.1.32). Catalysed by 15-cis-phytoene synthase: I7X12_06495.
Prephytoene diphosphate => 15-cis-Phytoene. Prephytoene diphosphate <=> all-trans-Phytoene + Diphosphate (R07270, EC 2.5.1.32). Catalysed by 15-cis-phytoene synthase: I7X12_06495.

Modules complete in this genome
Bacterioruberin biosynthesis, archaea, lycopene => bacterioruberin (M01041)
